Clusters of the STRING functional association network
Organism: Klebsiella ornithinolytica

Mixed, incl. Nitrogenous compound fermentation, and PD-(D/E)XK nuclease transposase sub-family: AJF71522.1, hgdC, bcrB, AJF71525.1, AJF71526.1, rhtC_1, AJF71528.1, AJF71529.1
Mixed, incl. N-acetyltransferase activity, and YjbR: ydaF_1, AJF70901.1, yjbR_2, AJF71928.1, AJF71929.1, yjbR_1, bm3R1, AJF72130.1, AJF72745.1, AJF72746.1, AJF72747.1, AJF72748.1, ysnE, yddE_1, sotB, AJF73323.1, AJF73345.1, AJF73364.1, AJF73365.1, AJF73370.1, AJF74261.1, AJF74801.1, AJF75386.1, AJF74802.1, yjdF
Mixed, incl. YjbR, and WYL domain: AJF70901.1, yjbR_2, AJF71928.1, AJF71929.1, yjbR_1, bm3R1, AJF72130.1, AJF72745.1, AJF72746.1, AJF72747.1, AJF72748.1, AJF73345.1, yjdF
Mixed, incl. WYL domain, and L-methylmalonyl-CoA metabolic process: AJF70901.1, AJF71928.1, AJF71929.1, AJF72745.1, AJF72746.1, AJF72747.1, AJF72748.1, AJF73345.1
YjbR, and DNA-binding HTH domain, TetR-type, conserved site: yjbR_2, yjbR_1, bm3R1, AJF72130.1, yjdF
Mixed, incl. Acetyltransferase (GNAT) domain, and Spermine metabolic process: ydaF_1, ysnE, yddE_1, sotB, AJF73323.1, AJF73364.1, AJF73365.1, AJF73370.1, AJF74261.1, AJF74801.1, AJF75386.1, AJF74802.1
Acetyltransferase (GNAT) domain, and Acetyltransferase (GNAT) family: ydaF_1, AJF73323.1, AJF73370.1, AJF74261.1, AJF75386.1
Mixed, incl. Elongator protein 3, MiaB family, Radical SAM, and Nucleotide metabolism: trmL, yjjX, thiI, miaB, rimO, ttcA, minD_1, mnmC, rlmN, ndk, yggR_1, yggS, AJF74889.1, yggU, rdgB, hemN_1, AJF75166.1
Mixed, incl. Helix-turn-helix XRE-family like proteins, and Acetyltransferase (GNAT) domain: AJF72158.1, AJF72552.1, solA, AJF72708.1, AJF75262.1, ydcO, sinR_2, yhbU_3, yncA, sinR_1, curA, AJF75298.1, AJF73204.1, ttr, AJF73291.1, AJF73322.1, AJF73343.1, AJF75307.1, sinR_3, AJF73355.1, ydgI, AJF73479.1, AJF73480.1, dcyD_1
Mixed, incl. D-amino acid metabolic process, and Acetyltransferase (GNAT) domain: AJF72158.1, AJF72552.1, solA, yncA, sinR_1, curA, AJF75298.1, AJF73204.1, ttr, AJF73291.1, AJF73322.1, AJF73479.1, AJF73480.1, dcyD_1
D-amino acid metabolic process, and Putative serine dehydratase domain: solA, AJF75298.1, AJF73204.1, AJF73322.1, dcyD_1
Mixed, incl. Negative regulation of protein-containing complex disassembly, and Polyketide synthase, enoylreductase domain: yncA, sinR_1, curA, AJF73479.1, AJF73480.1
Methylthiotransferase, and THUMP domain: thiI, miaB, rimO, minD_1, rlmN
Mixed, incl. Helix-turn-helix XRE-family like proteins, and B3/4 domain: ydcO, sinR_2, yhbU_3, AJF73343.1, AJF75307.1, sinR_3, AJF73355.1, ydgI
Mixed, incl. Bacterial regulatory proteins, tetR family, and NAD dependent epimerase/dehydratase family: AJF70895.1, AJF70896.1, AJF70897.1, dmlR_1, AJF71303.1, ycaC_2, AJF71914.1, nfdA, fsr, AJF72056.1, AJF72057.1, cpo_1, AJF72520.1, AJF72521.1, AJF72522.1, luxA_2, AJF72643.1, AJF72667.1, fabG_8, AJF72669.1, dmlR_11, AJF72689.1, butA, AJF72818.1, AJF72819.1, AJF72870.1, AJF72871.1, AJF72872.1, AJF72873.1, lip2, AJF72963.1, AJF72965.1, AJF73159.1, AJF73160.1, AJF73161.1, AJF73162.1, AJF73163.1, AJF73215.1, AJF73217.1, AJF73318.1, AJF73319.1, AJF73320.1, AJF73356.1, hsrA_2, AJF73508.1, AJF73509.1, AJF73510.1, AJF74299.1, AJF74300.1, AJF74301.1, AJF74373.1, AJF74374.1, AJF74375.1, yqjI_1
Mixed, incl. Bacterial regulatory proteins, tetR family, and Alpha/beta hydrolase family: AJF70895.1, AJF70896.1, AJF70897.1, dmlR_1, AJF71303.1, ycaC_2, AJF71914.1, nfdA, cpo_1, AJF72520.1, AJF72521.1, AJF72522.1, luxA_2, AJF72643.1, fabG_8, AJF72669.1, dmlR_11, AJF72689.1, butA, AJF72818.1, AJF72819.1, lip2, AJF72963.1, AJF72965.1, AJF73163.1, AJF73217.1, AJF73318.1, AJF73319.1, AJF73320.1, AJF73508.1, AJF73509.1, AJF73510.1, AJF74374.1, AJF74375.1
Mostly uncharacterized, incl. Alpha/beta hydrolase family, and Pyridoxamine 5-phosphate oxidase: AJF70895.1, AJF70896.1, AJF70897.1, dmlR_1, AJF72643.1, AJF72689.1, butA, lip2, AJF72963.1, AJF72965.1, AJF73163.1, AJF73217.1, AJF73318.1, AJF73319.1, AJF73320.1, AJF73508.1, AJF73509.1, AJF73510.1
Mixed, incl. Alpha/beta hydrolase family, and AraC-type transcriptional regulator N-terminus: AJF72689.1, butA, lip2, AJF72963.1, AJF72965.1, AJF73163.1, AJF73217.1, AJF73318.1, AJF73319.1, AJF73320.1, AJF73508.1, AJF73509.1, AJF73510.1
Mixed, incl. AraC-type transcriptional regulator N-terminus, and YCII-related domain: butA, AJF73318.1, AJF73319.1, AJF73320.1, AJF73508.1, AJF73509.1, AJF73510.1
Mixed, incl. Negative regulation of DNA-binding transcription factor activity, and FAD binding domain: AJF72689.1, lip2, AJF72963.1, AJF72965.1, AJF73163.1, AJF73217.1
Mixed, incl. Pyridoxamine 5-phosphate oxidase, and Antioxidant: AJF70895.1, AJF70896.1, AJF70897.1, dmlR_1, AJF72643.1
Mostly uncharacterized, incl. Isochorismatase-like, and Short chain dehydrogenase: AJF71303.1, ycaC_2, AJF71914.1, nfdA, cpo_1, fabG_8, AJF72669.1, dmlR_11, AJF72818.1, AJF72819.1, AJF74374.1, AJF74375.1
Mixed, incl. Short chain dehydrogenase, and SnoaL-like domain: fabG_8, AJF72669.1, dmlR_11, AJF74374.1, AJF74375.1
Mostly uncharacterized, incl. Helix-turn-helix XRE-family like proteins, and Methyltransferase domain: fsr, AJF72056.1, AJF72057.1, AJF72667.1, AJF72870.1, AJF72871.1, AJF72872.1, AJF72873.1, AJF73215.1, AJF73356.1, hsrA_2, AJF74299.1, AJF74300.1, AJF74301.1, AJF74373.1, yqjI_1
Mixed, incl. MmyB-like transcription regulator ligand binding, and NAD dependent epimerase/dehydratase family: AJF72870.1, AJF72871.1, AJF72872.1, AJF72873.1, AJF73215.1, AJF73356.1, hsrA_2, yqjI_1
Mixed, incl. Vitamin B6 metabolism, and NTF2-like domain superfamily: AJF71406.1, csgA, nodD2, pdxY, pdxH, AJF74298.1, AJF75360.1, pdxK, ydcR_1, yybH, pdxJ, ydbC
Vitamin B6 metabolism: AJF71406.1, pdxY, pdxH, pdxK, pdxJ, ydbC
HxlR-like helix-turn-helix: hxlR, AJF72666.1, AJF73382.1, AJF73971.1, AJF73972.1, yybR_2
Mixed, incl. HemN C-terminal domain, and PLP-binding barrel: yggR_1, yggS, AJF74889.1, yggU, hemN_1
Mostly uncharacterized, incl. Uncharacterised MFS-type transporter YbfB, and Helix_turn_helix multiple antibiotic resistance protein: nepI, AJF70915.1, yaaA, ydhP_3, ycgJ, AJF71844.1, AJF72058.1, AJF72688.1, yeaN_2, ripA_4, AJF73047.1, AJF73048.1, flr, nhoA_2, araJ, AJF73134.1, AJF75295.1, AJF73278.1, AJF73282.1, tam, AJF73285.1, AJF73353.1, AJF73521.1, AJF73522.1, ydhP_2, AJF73581.1, AJF73825.1, ripA_2, AJF74007.1, yeaN_1, AJF74764.1, marR_1
Mostly uncharacterized, incl. Helix_turn_helix multiple antibiotic resistance protein, and FCD domain: ydhP_3, ycgJ, AJF71844.1, AJF72058.1, AJF73047.1, AJF73048.1, flr, nhoA_2, AJF73134.1, AJF75295.1, AJF73278.1, AJF73282.1, tam, AJF73285.1, AJF73825.1, ripA_2, AJF74007.1, AJF74764.1, marR_1
Mixed, incl. Helix_turn_helix multiple antibiotic resistance protein, and dephospho-CoA kinase activity: ydhP_3, ycgJ, AJF72058.1, AJF73047.1, AJF73048.1, flr, nhoA_2, AJF75295.1, AJF73825.1, ripA_2, AJF74007.1, AJF74764.1, marR_1
Mixed, incl. Serine aminopeptidase, S33, and MarR-type HTH domain: AJF75295.1, AJF73825.1, ripA_2, AJF74764.1, marR_1
Mixed, incl. FCD domain, and Tautomerase enzyme: AJF71844.1, AJF73134.1, AJF73278.1, AJF73282.1, tam, AJF73285.1
Mixed, incl. Uncharacterised MFS-type transporter YbfB, and Purine nucleoside transmembrane transport: nepI, AJF70915.1, yaaA, AJF72688.1, yeaN_2, ripA_4, araJ, AJF73353.1, AJF73521.1, AJF73522.1, ydhP_2, AJF73581.1, yeaN_1
Mixed, incl. Uncharacterised MFS-type transporter YbfB, and AraC-like ligand binding domain: yaaA, yeaN_2, ripA_4, araJ, AJF73521.1, AJF73522.1, yeaN_1
LysR substrate binding domain: benM_3, oxyR_5, gltC_7, gltC_6, AJF71407.1, dmlR_28, dmlR_27, abgR_4, AJF72055.1, gcvA_7, cynR_5, AJF72690.1, AJF72721.1, AJF72813.1, dmlR_21, AJF72969.1, gbpR, gcvA_6, AJF73054.1, dmlR_16, oxyR_3, gcvA_4, AJF75288.1, AJF73164.1, AJF73201.1, AJF73203.1, AJF73205.1, AJF73277.1, gltR_1, AJF73333.1, AJF73338.1, AJF73348.1, dmlR_14, AJF73352.1, hcaR_2, gcvA_5, gltC_4, benM_2, gltC_2, hcaR_1, AJF73805.1, cbl, oxyR_2, cynR_4, oxyR_1, dmlR_8, AJF74140.1, cmpR_2, cmpR_1, cynR_3, cynR_2, cysL_1, cbl_1, dmlR_5, cynR_1, dmlR_4, dmlR_3
LysR substrate binding domain: benM_3, oxyR_5, gltC_7, gltC_6, dmlR_28, dmlR_27, abgR_4, AJF72055.1, cynR_5, AJF72690.1, AJF72721.1, dmlR_21, AJF72969.1, gbpR, gcvA_6, AJF73054.1, dmlR_16, oxyR_3, gcvA_4, AJF75288.1, AJF73164.1, AJF73205.1, AJF73277.1, gltR_1, AJF73333.1, AJF73338.1, AJF73348.1, dmlR_14, hcaR_2, gcvA_5, gltC_4, benM_2, gltC_2, hcaR_1, AJF73805.1, cbl, oxyR_2, cynR_4, oxyR_1, dmlR_8, AJF74140.1, cmpR_2, cmpR_1, cynR_3, cynR_2, cysL_1, cbl_1, dmlR_5, cynR_1, dmlR_4, dmlR_3
LysR substrate binding domain: benM_3, oxyR_5, gltC_7, dmlR_28, abgR_4, AJF72055.1, cynR_5, AJF72690.1, AJF72721.1, dmlR_21, AJF72969.1, gbpR, gcvA_6, AJF73054.1, dmlR_16, oxyR_3, gcvA_4, AJF75288.1, AJF73164.1, AJF73205.1, AJF73277.1, gltR_1, AJF73338.1, AJF73348.1, dmlR_14, gcvA_5, gltC_4, gltC_2, hcaR_1, AJF73805.1, cynR_4, oxyR_1, dmlR_8, AJF74140.1, cmpR_2, cmpR_1, cynR_3, cynR_2, cysL_1, cbl_1, dmlR_5, cynR_1, dmlR_4, dmlR_3
LysR substrate binding domain: benM_3, oxyR_5, gltC_7, dmlR_28, abgR_4, cynR_5, AJF72690.1, dmlR_21, AJF72969.1, gcvA_6, AJF73054.1, dmlR_16, oxyR_3, gcvA_4, AJF75288.1, AJF73164.1, AJF73205.1, AJF73277.1, AJF73338.1, AJF73348.1, dmlR_14, gcvA_5, gltC_4, gltC_2, hcaR_1, cynR_4, oxyR_1, dmlR_8, AJF74140.1, cmpR_2, cmpR_1, cynR_3, cysL_1, cbl_1, dmlR_5, cynR_1, dmlR_4, dmlR_3
